Fatty acid beta-oxidation in Chryseobacterium taeanense

Class: Lipid metabolism. Proteins placed by automatic annotation (unreviewed entries).

Member: 3-hydroxyacyl-CoA dehydrogenase (EC 1.1.1.35). Genes: SAMN05421846_102455 (A0A1G8G7A8)
  a (3S)-3-hydroxyacyl-CoA + NAD(+) = a 3-oxoacyl-CoA + NADH + H(+) [RHEA:22432]
